LMBR1L
Organism: Bos taurus

Ligands in cell-cell communication lists:
LCN1: listed by ConnectomeDB2025; inferred from the human pair; PMID 11287427